Selenocysteinyl-tRNA(Sec) biosynthesis in Novipirellula aureliae

Class: Aminoacyl-tRNA biosynthesis. Proteins placed by automatic annotation (unreviewed entries).

Sub-pathway: L-seryl-tRNA(Sec) from L-serine and tRNA(Sec)
Step 1 of 1: serine--tRNA ligase (EC 6.1.1.11). Genes: serS (Q31b_04610, A0A5C6E913)
  tRNA(Sec) + L-serine + ATP = L-seryl-tRNA(Sec) + AMP + diphosphate + H(+) [RHEA:42580]
  tRNA(Ser) + L-serine + ATP = L-seryl-tRNA(Ser) + AMP + diphosphate + H(+) [RHEA:12292]
